Organism: Geofilum rubicundum JCM 15548. Proteins placed by automatic annotation (unreviewed entries).

Sub-pathway: L-leucine from 3-methyl-2-oxobutanoate
Step 1 of 4: 2-isopropylmalate synthase (EC 2.3.3.13). Genes: leuA (JCM15548_1480, A0A0E9LSY4)
  3-methyl-2-oxobutanoate + acetyl-CoA + H2O = (2S)-2-isopropylmalate + CoA + H(+) [RHEA:21524]
Step 2 of 4: 3-isopropylmalate dehydratase (EC 4.2.1.33). Genes: JCM15548_1479 (A0A0E9LS45), JCM15548_1478 (A0A0E9LTE0)
  (2R,3S)-3-isopropylmalate = (2S)-2-isopropylmalate [RHEA:32287]
Step 3 of 4: 3-isopropylmalate dehydrogenase (EC 1.1.1.85). Genes: leuB (JCM15548_1476, A0A0E9LT29)
  (2R,3S)-3-isopropylmalate + NAD(+) = 4-methyl-2-oxopentanoate + CO2 + NADH [RHEA:32271]
Step 4 of 4: branched-chain-amino-acid transaminase (EC 2.6.1.42). Genes: JCM15548_11978 (A0A0E9LY02)
  L-valine + 2-oxoglutarate = 3-methyl-2-oxobutanoate + L-glutamate [RHEA:24813]
  L-isoleucine + 2-oxoglutarate = (S)-3-methyl-2-oxopentanoate + L-glutamate [RHEA:24801]
  L-leucine + 2-oxoglutarate = 4-methyl-2-oxopentanoate + L-glutamate [RHEA:18321]

Pathway: L-leucine biosynthesis (amino-acid biosynthesis) in Geofilum rubicundum JCM 15548.
